Fatty acid beta-oxidation in Parageobacillus galactosidasius

Class: Lipid metabolism. Proteins placed by automatic annotation (unreviewed entries).

Member: 3-hydroxyacyl-CoA dehydrogenase (EC 1.1.1.35). Genes: B9L23_17220 (A0A226QNC1)
  a (3S)-3-hydroxyacyl-CoA + NAD(+) = a 3-oxoacyl-CoA + NADH + H(+) [RHEA:22432]
